Organism: Populus trichocarpa
Source: PlantGSEA

Genes (1):
- Potri.010G033000

Gene set: KEGG_SLINGSHOT
slingshot
